A KEGG organism pathway
Organism: Tachyglossus aculeatus (Australian echidna) (Eukaryotes > Animals > Mammals > Monotremata)
Derived from the reference map by orthology, which does not show that the pathway is active here.
Only part of this genome's gene assignments is listed here.

Interactions and regulation (reference wiring, genes placed by orthology)
* Dopamine activates DRD2, DRD1, DRD5/119928828 [DRD5] and DRD4.
* DRD2 indirectly inhibits TH/119936609 [TH].
* DRD5/119928828 [DRD5] activates GNAQ and GNAL.
* GNAL activates ADCY5.
* ADCY5 activates 3',5'-Cyclic AMP.
* 3',5'-Cyclic AMP activates PRKACB/PRKACA.
* PRKACB/PRKACA activates CREB1 group (CREB1, ATF2, ATF4, CREB3, CREB3L2, CREB3L1, CREB3L4, CREB3L3, CREB5, ATF6B), PPP1R1B, CACNA1C/CACNA1D, GRIN2A/GRIN2B and GRIA1 group (GRIA1, GRIA2, GRIA3, GRIA4) by phosphorylation.
* PRKACB/PRKACA indirectly activates MAPK13 group (MAPK13, MAPK14, MAPK11, MAPK12, MAPK8, MAPK10, MAPK9).
* PRKACB/PRKACA inhibits SCN1A by phosphorylation.
* MAPK13 group activates FOS.
* PPP1R1B inhibits PPP1CB/PPP1CC/PPP1CA.
* PPP1CB/PPP1CC/PPP1CA inhibits CACNA1C/CACNA1D, GRIN2A/GRIN2B and GRIA1 group by dephosphorylation.
* GNAQ activates PLCB2 group (PLCB2, PLCB1, PLCB4, PLCB3).
* PLCB2 group activates D-myo-Inositol 1,4,5-trisphosphate and Diacylglycerol.
* D-myo-Inositol 1,4,5-trisphosphate activates ITPR1/ITPR2/ITPR3.
* Diacylglycerol activates PRKCA/PRKCB/PRKCG.
* PRKCA/PRKCB/PRKCG activates FOS.
* DRD1 activates GNAQ and GNAL.
* DRD2 activates SLC6A3.
* DRD2 activates GNAI1 group (GNAI1, GNAI3, GNAI2, GNAO1, GNB1, GNB2, GNB5, GNG3, GNG4, GNG5, GNG7, GNG8, GNG10, GNG12, GNG14, GNG13, GNGT1, GNGT2, 119919731 [GNG11]) and the complex of ARRB1/ARRB2 + PPP2CB group (PPP2CB, PPP2CA, PPP2R1B, PPP2R1A, PPP2R2D, PPP2R2C, PPP2R2A, PPP2R2B, PPP2R3A, PPP2R3C, PPP2R3B, PPP2R5C, PPP2R5D, PPP2R5A, PPP2R5B).
* GNAI1 group activates KCNJ3 group (KCNJ3, KCNJ6, KCNJ9, KCNJ5) and PLCB2 group.
* GNAI1 group inhibits CACNA1A/CACNA1B, SCN1A and ADCY5.
* DRD4 activates GNAI1 group.
* Calcium cation activates CALM1 group (CALM1, CALM2, CALM3, CALML4, 119920928 [CALM], 119921013 [CALM]), PRKCA/PRKCB/PRKCG and CREB1 group.
* CALM1 group activates PPP3CB/PPP3CC/PPP3CA and CAMK2A group (CAMK2A, CAMK2G, CAMK2B, CAMK2D).
* PPP3CB/PPP3CC/PPP3CA inhibits PPP1R1B and CACNA1C/CACNA1D by dephosphorylation.
* PPP2CB group inhibits AKT1/AKT3/AKT2 by dephosphorylation.
* AKT1/AKT3/AKT2 inhibits GSK3A/GSK3B by phosphorylation.
* GSK3A/GSK3B indirectly inhibits GRIN2A/GRIN2B and the complex of KIF5C/KIF5A/KIF5B + GRIA1 group.
* GSK3A/GSK3B indirectly activates the complex of CLOCK + BMAL1.

Genes
* MAOA (119939959): monoamine oxidase [K00274; EC 1.4.3.4]
* 119940154: monoamine oxidase [K00274; EC 1.4.3.4]
* 119936609: tyrosine 3-monooxygenase [K00501; EC 1.14.16.2]
* TH (119943736): tyrosine 3-monooxygenase [K00501; EC 1.14.16.2]
* COMT (119923623): catechol O-methyltransferase [K00545; EC 2.1.1.6]
* DDC (119940201): aromatic-L-amino-acid/L-tryptophan decarboxylase [K01593; EC 4.1.1.28, 4.1.1.105]
* 119920928: calmodulin [K02183]
* 119921013: calmodulin [K02183]
* CALM1 (119927533): calmodulin [K02183]
* CALM2 (119932203): calmodulin [K02183]
* CALM3 (119945714): calmodulin [K02183]
* CALML4 (119945936): calmodulin [K02183]
* CLOCK (119947687): circadian locomoter output cycles kaput protein [K02223; EC 2.3.1.48]
* BMAL1 (119943305): aryl hydrocarbon receptor nuclear translocator-like protein 1 [K02296]
* PRKCA (119937530): classical protein kinase C alpha type [K02677; EC 2.7.11.13]
* GSK3B (119938249): glycogen synthase kinase 3 beta [K03083; EC 2.7.11.26]
* PPP2R1B (119934741): serine/threonine-protein phosphatase 2A regulatory subunit A [K03456]
* PPP2R1A (119945852): serine/threonine-protein phosphatase 2A regulatory subunit A [K03456]
* DRD1 (119919460): dopamine receptor D1 [K04144]
* DRD2 (119934578): dopamine receptor D2 [K04145]
* DRD4 (119944159): dopamine receptor D4 [K04147]
* CACNA1A (119949595): voltage-dependent calcium channel P/Q type alpha-1A [K04344]
* PRKACB (119927388): protein kinase A [K04345; EC 2.7.11.11]
* PRKACA (119950232): protein kinase A [K04345; EC 2.7.11.11]
* GNG12 (119933708): guanine nucleotide-binding protein G(I)/G(S)/G(O) subunit gamma-12 [K04347]
* GNG14 (119949559): guanine nucleotide-binding protein G(I)/G(S)/G(O) subunit gamma-12 [K04347]
* PPP3CB (119925901): serine/threonine-protein phosphatase 2B catalytic subunit [K04348; EC 3.1.3.16]
* PPP3CC (119928491): serine/threonine-protein phosphatase 2B catalytic subunit [K04348; EC 3.1.3.16]
* PPP3CA (119947579): serine/threonine-protein phosphatase 2B catalytic subunit [K04348; EC 3.1.3.16]
* PPP2R2D (119925838): serine/threonine-protein phosphatase 2A regulatory subunit B [K04354]
* PPP2R2C (119926735): serine/threonine-protein phosphatase 2A regulatory subunit B [K04354]
* PPP2R2A (119928545): serine/threonine-protein phosphatase 2A regulatory subunit B [K04354]
* PPP2R2B (119950415): serine/threonine-protein phosphatase 2A regulatory subunit B [K04354]
* ATF4 (119937182): cyclic AMP-dependent transcription factor ATF-4 [K04374]
* FOS (119925518): proto-oncogene protein c-fos [K04379]
* PPP2CB (119939119): serine/threonine-protein phosphatase 2A catalytic subunit [K04382; EC 3.1.3.16]
* PPP2CA (119950117): serine/threonine-protein phosphatase 2A catalytic subunit [K04382; EC 3.1.3.16]
* ARRB1 (119945733): beta-arrestin [K04439]
* ARRB2 (119947038): beta-arrestin [K04439]
* MAPK8 (119925914): mitogen-activated protein kinase 8/9/10 (c-Jun N-terminal kinase) [K04440; EC 2.7.11.24]
* MAPK10 (119947643): mitogen-activated protein kinase 8/9/10 (c-Jun N-terminal kinase) [K04440; EC 2.7.11.24]
* MAPK9 (119949288): mitogen-activated protein kinase 8/9/10 (c-Jun N-terminal kinase) [K04440; EC 2.7.11.24]
* MAPK13 (119930896): p38 MAP kinase [K04441; EC 2.7.11.24]
* MAPK14 (119930897): p38 MAP kinase [K04441; EC 2.7.11.24]
* MAPK11 (119937134): p38 MAP kinase [K04441; EC 2.7.11.24]
* MAPK12 (119937152): p38 MAP kinase [K04441; EC 2.7.11.24]
* ATF2 (119932164): cyclic AMP-dependent transcription factor ATF-2 [K04450]
* AKT1 (119920101): RAC serine/threonine-protein kinase [K04456; EC 2.7.11.1]
* AKT3 (119940742): RAC serine/threonine-protein kinase [K04456; EC 2.7.11.1]
* AKT2 (119945990): RAC serine/threonine-protein kinase [K04456; EC 2.7.11.1]
* CAMK2A (119919699): calcium/calmodulin-dependent protein kinase (CaM kinase) II [K04515; EC 2.7.11.17]
* CAMK2G (119925404): calcium/calmodulin-dependent protein kinase (CaM kinase) II [K04515; EC 2.7.11.17]
* CAMK2B (119935067): calcium/calmodulin-dependent protein kinase (CaM kinase) II [K04515; EC 2.7.11.17]
* CAMK2D (119935597): calcium/calmodulin-dependent protein kinase (CaM kinase) II [K04515; EC 2.7.11.17]
* GNAO1 (119934006): guanine nucleotide-binding protein G(o) subunit alpha [K04534]
* GNB1 (119928231): guanine nucleotide-binding protein G(I)/G(S)/G(T) subunit beta-1 [K04536]
* GNB2 (119946854): guanine nucleotide-binding protein G(I)/G(S)/G(T) subunit beta-2 [K04537]
* GNB5 (119931694): guanine nucleotide-binding protein subunit beta-5 [K04539]
* GNG3 (119943617): guanine nucleotide-binding protein G(I)/G(S)/G(O) subunit gamma-3 [K04540]
* GNG4 (119940923): guanine nucleotide-binding protein G(I)/G(S)/G(O) subunit gamma-4 [K04541]
* GNG5 (119926949): guanine nucleotide-binding protein G(I)/G(S)/G(O) subunit gamma-5 [K04542]
* GNG7 (119950548): guanine nucleotide-binding protein G(I)/G(S)/G(O) subunit gamma-7 [K04543]
* GNG8 (119945718): guanine nucleotide-binding protein G(I)/G(S)/G(O) subunit gamma-8 [K04544]
* GNG10 (119948820): guanine nucleotide-binding protein G(I)/G(S)/G(O) subunit gamma-10 [K04545]
* 119919731: guanine nucleotide-binding protein G(I)/G(S)/G(O) subunit gamma-11 [K04546]
* GNG13 (119942002): guanine nucleotide-binding protein G(I)/G(S)/G(O) subunit gamma-13 [K04547]
* GNGT1 (119922408): guanine nucleotide-binding protein G(T) subunit gamma-T1 [K04548]
* GNGT2 (119935083): guanine nucleotide-binding protein G(I)/G(S)/G(O) subunit gamma-T2 [K04549]
* GNAI1 (119920815): guanine nucleotide-binding protein G(i) subunit alpha [K04630]
* GNAI3 (119930569): guanine nucleotide-binding protein G(i) subunit alpha [K04630]
* GNAI2 (119950279): guanine nucleotide-binding protein G(i) subunit alpha [K04630]
* GNAL (119928455): guanine nucleotide-binding protein G(olf) subunit alpha [K04633]
* GNAQ (119947837): guanine nucleotide-binding protein G(q) subunit alpha [K04634]
* SCN1A (119932175): voltage-gated sodium channel type I alpha [K04833]
* CACNA1B (119946482): voltage-dependent calcium channel N type alpha-1B [K04849]
* CACNA1C (119946470): voltage-dependent calcium channel L type alpha-1C [K04850]
* CACNA1D (119919957): voltage-dependent calcium channel L type alpha-1D [K04851]
* ITPR1 (119950461): inositol 1,4,5-triphosphate receptor type 1 [K04958]
* ITPR2 (119940443): inositol 1,4,5-triphosphate receptor type 2 [K04959]
* ITPR3 (119930914): inositol 1,4,5-triphosphate receptor type 3 [K04960]
* KCNJ3 (119932254): potassium inwardly-rectifying channel subfamily J member 3 [K04997]
* KCNJ5 (119935218): potassium inwardly-rectifying channel subfamily J member 5 [K04999]
* KCNJ6 (119940366): potassium inwardly-rectifying channel subfamily J member 6 [K05000]
* KCNJ9 (119947126): potassium inwardly-rectifying channel subfamily J member 9 [K05002]
* SLC6A3 (119948827): solute carrier family 6 (neurotransmitter transporter, dopamine) member 3 [K05036]
* GRIA1 (119950173): glutamate receptor 1 [K05197]
* GRIA2 (119935540): glutamate receptor 2 [K05198]
* GRIA3 (119929530): glutamate receptor 3 [K05199]
* GRIA4 (119941644): glutamate receptor 4 [K05200]
* GRIN2A (119942596): glutamate receptor ionotropic, NMDA 2A [K05209]
* GRIN2B (119946628): glutamate receptor ionotropic, NMDA 2B [K05210]
* DRD5 (119926669): dopamine receptor D5 [K05840]
* 119928828: dopamine receptor D5 [K05840]
* PLCB2 (119920804): phosphatidylinositol phospholipase C, beta [K05858; EC 3.1.4.11]
* PLCB1 (119932112): phosphatidylinositol phospholipase C, beta [K05858; EC 3.1.4.11]
* PLCB4 (119932274): phosphatidylinositol phospholipase C, beta [K05858; EC 3.1.4.11]
* PLCB3 (119943647): phosphatidylinositol phospholipase C, beta [K05858; EC 3.1.4.11]
* CREB1 (119945405): cyclic AMP-responsive element-binding protein 1 [K05870]
* PPP1CB (119932602): (RefSeq) serine/threonine-protein phosphatase PP1-beta catalytic subunit isoform X1 [K06269; EC 3.1.3.16]
* PPP1CC (119942089): (RefSeq) serine/threonine-protein phosphatase PP1-gamma catalytic subunit isoform X1 [K06269; EC 3.1.3.16]
* PPP1CA (119943508): (RefSeq) LOW QUALITY PROTEIN: serine/threonine-protein phosphatase PP1-alpha catalytic subunit [K06269; EC 3.1.3.16]
* ADCY5 (119932261): adenylate cyclase 5 [K08045; EC 4.6.1.1]
* SLC18A1 (119928628): MFS transporter, DHA1 family, solute carrier family 18 (vesicular amine transporter), member A1/2 [K08155]
* SLC18A2 (119938373): MFS transporter, DHA1 family, solute carrier family 18 (vesicular amine transporter), member A1/2 [K08155]
* GSK3A (119945918): glycogen synthase kinase 3 alpha [K08822; EC 2.7.11.26]
* CREB5 (119944930): cyclic AMP-responsive element-binding protein 5 [K09047]
* CREB3 (119922901): cyclic AMP-responsive element-binding protein 3 [K09048]
* CREB3L2 (119933643): cyclic AMP-responsive element-binding protein 3 [K09048]
* CREB3L1 (119943363): cyclic AMP-responsive element-binding protein 3 [K09048]
* CREB3L4 (119947006): cyclic AMP-responsive element-binding protein 3 [K09048]
* CREB3L3 (119949635): cyclic AMP-responsive element-binding protein 3 [K09048]
* ATF6B (119947052): cyclic AMP-dependent transcription factor ATF-6 beta [K09049]
* KIF5C (119932505): kinesin family member 5 (plus-end-directed kinesin ATPase) [K10396; EC 5.6.1.3]
* KIF5A (119933417): kinesin family member 5 (plus-end-directed kinesin ATPase) [K10396; EC 5.6.1.3]
* KIF5B (119936050): kinesin family member 5 (plus-end-directed kinesin ATPase) [K10396; EC 5.6.1.3]
* PPP2R3A (119930996): serine/threonine-protein phosphatase 2A regulatory subunit B'' [K11583]
* PPP2R3C (119936916): serine/threonine-protein phosphatase 2A regulatory subunit B'' [K11583]
* PPP2R3B (119937523): serine/threonine-protein phosphatase 2A regulatory subunit B'' [K11583]
* PPP2R5C (119931616): serine/threonine-protein phosphatase 2A regulatory subunit B' [K11584]
* PPP2R5D (119940702): serine/threonine-protein phosphatase 2A regulatory subunit B' [K11584]
* PPP2R5A (119940708): serine/threonine-protein phosphatase 2A regulatory subunit B' [K11584]
* PPP2R5B (119943783): serine/threonine-protein phosphatase 2A regulatory subunit B' [K11584]
* PPP1R1B (119934512): protein phosphatase 1 regulatory subunit 1B [K15494]
* PRKCB (119941816): classical protein kinase C beta type [K19662; EC 2.7.11.13]
* PRKCG (119933556): classical protein kinase C gamma type [K19663; EC 2.7.11.13]

The pathway described above: Dopaminergic synapse - Tachyglossus aculeatus (Australian echidna)
KEGG pathway tacu04728
Class: Organismal Systems > Nervous system
